# Multi-process regulation > phosphatidylinositol and inositol phosphate system > degradation > 5-phosphatase activities

Organism: Avicennia marina
Source: MapMan bin assignment (PLAZA 5.0)

Multi-process regulation > phosphatidylinositol and inositol phosphate system > degradation > 5-phosphatase activities > type-I inositol-polyphosphate 5-phosphatase (9):
- MSTRG.19108
- MSTRG.4046
- MSTRG.3205
- MSTRG.24732
- MSTRG.9967
- MSTRG.1978
- MSTRG.24935
- MSTRG.22110
- MSTRG.24491

Multi-process regulation > phosphatidylinositol and inositol phosphate system > degradation > 5-phosphatase activities > type-II inositol-polyphosphate 5-phosphatase (2):
MSTRG.4552 MSTRG.8182

Multi-process regulation > phosphatidylinositol and inositol phosphate system > degradation > 5-phosphatase activities > type-IV inositol-polyphosphate 5-phosphatase (1):
MSTRG.25134

Identifier: 27.5.2.4
Parent bin: Multi-process regulation > phosphatidylinositol and inositol phosphate system > degradation
Child terms with annotated genes: Multi-process regulation > phosphatidylinositol and inositol phosphate system > degradation > 5-phosphatase activities > type-I inositol-polyphosphate 5-phosphatase (9); Multi-process regulation > phosphatidylinositol and inositol phosphate system > degradation > 5-phosphatase activities > type-II inositol-polyphosphate 5-phosphatase (2); Multi-process regulation > phosphatidylinositol and inositol phosphate system > degradation > 5-phosphatase activities > type-IV inositol-polyphosphate 5-phosphatase (1)
